Organism: Mycobacterium tuberculosis H37Ra. Proteins placed by automatic annotation (unreviewed entries).

Sub-pathway: spermidine from putrescine
Step 1 of 1: spermidine synthase (EC 2.5.1.16). Genes: speE (MRA_2629, A5U5V1)
  S-adenosyl 3-(methylsulfanyl)propylamine + putrescine = S-methyl-5'-thioadenosine + spermidine + H(+) [RHEA:12721]

Pathway: spermidine biosynthesis (amine and polyamine biosynthesis) in Mycobacterium tuberculosis H37Ra.
